# Tryptophan metabolism - Staphylococcus haemolyticus JCSC1435
KEGG pathway sha00380
Organism: Staphylococcus haemolyticus JCSC1435 (Prokaryotes > Bacteria > Bacilli > Staphylococcus)
Genes are placed on KEGG's reference pathway by orthology. The organism may not use every step.
Class: Metabolism > Amino acid metabolism

[Reactions]
5-Hydroxy-L-tryptophan => Serotonin. 5-Hydroxy-L-tryptophan <=> Serotonin + CO2 (R02701, EC 4.1.1.28). Catalysed by aromatic-L-amino-acid/L-tryptophan decarboxylase: unnamed protein product (SH0069).
L-Tryptophan => Tryptamine. L-Tryptophan <=> Tryptamine + CO2 (R00685, EC 4.1.1.105, 4.1.1.28). Catalysed by aromatic-L-amino-acid/L-tryptophan decarboxylase: unnamed protein product.
3-Hydroxyanthranilate => Cinnavalininate. 2 3-Hydroxyanthranilate + 4 Oxygen <=> Cinnavalininate + 2 Superoxide + 2 Hydrogen peroxide + 2 H+ (R02670, EC 1.11.1.6). Catalysed by catalase: katA (SH1573).
Indole-3-acetaldehyde => Indole-3-acetate. Indole-3-acetaldehyde + NAD+ + H2O <=> Indole-3-acetate + NADH + H+ (R02678, EC 1.2.1.3). Catalysed by aldehyde dehydrogenase (NAD+): unnamed protein product (SH0913), aldA (SH0547).
2-Oxoadipate => Glutaryl-CoA. 2-Oxoadipate + CoA + NAD+ <=> Glutaryl-CoA + CO2 + NADH + H+ (R01933, EC 1.2.1.-). Catalysed by dihydrolipoyl dehydrogenase: pdhD (SH1856), SH1397, unnamed protein product (SH0223), unnamed protein product (SH0227); 2-oxoglutarate dehydrogenase E2 component (dihydrolipoamide succinyltransferase): odhB (SH1493).
Acetoacetyl-CoA => Acetyl-CoA. 2 Acetyl-CoA <=> CoA + Acetoacetyl-CoA (R00238, EC 2.3.1.9). Catalysed by acetyl-CoA C-acetyltransferase: mvaC (SH0510), SH2417.
5-Hydroxykynurenine => 5-Hydroxykynurenamine. 5-Hydroxykynurenamine + CO2 <=> 5-Hydroxykynurenine (R04909, EC 4.1.1.28). Catalysed by aromatic-L-amino-acid/L-tryptophan decarboxylase: unnamed protein product.
5-Hydroxyindoleacetaldehyde => 5-Hydroxyindoleacetate. 5-Hydroxyindoleacetaldehyde + NAD+ + H2O <=> 5-Hydroxyindoleacetate + H+ + NADH (R04903, EC 1.2.1.3). Catalysed by aldehyde dehydrogenase (NAD+): unnamed protein product, aldA.
